Tp6g34620 targets
Thellungiella parvula, PlantRegMap

Method: promoter scan with the factor's binding motif, no further support

Genes with the motif in their promoter (263):
Tp3g24150 Tp1g03410 Tp2g08330 Tp4g29620 Tp4g26590 Tp3g05260 Tp6g19850 Tp5g24450 Tp5g24940 Tp3g14550 Tp2g29260 Tp1g28160 Tp6g14530 Tp2g27850 Tp1g00020 Tp6g00810 Tp6g36180 Tp6g40120 Tp2g16530 Tp4g12530 Tp6g34080 Tp4g28940 Tp4g15910 Tp6g15820 Tp4g18680
Tp4g03910 Tp4g20550 Tp3g23190 Tp2g13820 Tp6g30630 Tp1g19660 Tp2g00770 Tp4g13690 Tp5g13690 Tp2g14380 Tp5g14680 Tp2g18040 Tp1g05760 Tp1g25770 Tp4g25430 Tp2g26710 Tp4g13710 Tp1g41930 Tp5g30760 Tp5g12230 Tp3g11440 Tp5g01600 Tp6g37320 Tp3g09420 Tp3g10410
Tp3g13220 Tp2g27830 Tp5g01610 Tp7g37120 Tp1g30100 Tp3g05590 Tp6g40920 Tp3g05470 Tp5g05120 Tp7g00300 Tp1g10050 Tp2g03830 Tp6g13300 Tp2g02320 Tp1g29820 Tp5g11720 Tp6g25040 Tp1g07540 Tp3g00050 Tp7g37430 Tp5g00380 Tp3g12840 Tp7g27390 Tp3g16570 Tp7g18580
Tp2g22110 Tp2g30780 Tp3g01450 Tp1g33520 Tp1g17020 Tp2g05520 Tp6g36730 Tp7g00260 Tp1g02950 Tp4g05820 Tp7g25390 Tp5g00350 Tp1g08840 Tp1g38140 Tp6g21800 Tp4g13680 Tp3g01830 Tp7g22880 Tp6g33210 Tp5g13990 Tp2g30610 Tp3g04790 Tp1g04700 Tp7g34360 Tp5g14670
Tp3g07800 Tp3g13310 Tp6g16340 Tp5g32930 Tp4g21870 Tp4g02340 Tp3g20260 Tp4g15900 Tp5g20750 Tp6g40020 Tp2g12000 Tp1g06520 Tp6g39940 Tp2g13500 Tp5g15050 Tp2g23750 Tp5g27250 Tp3g03590 Tp4g13070 Tp5g27750 Tp2g26260 Tp2g21210 Tp2g21970 Tp3g04670 Tp4g12620
Tp2g19850 Tp7g22530 Tp1g23430 Tp2g00410 Tp3g24230 Tp6g39980 Tp7g18810 Tp2g17990 Tp2g25740 Tp6g09370 Tp6g01470 Tp3g00080 Tp6g20780 Tp1g09050 Tp4g21260 Tp1g05720 Tp1g05730 Tp6g28250 Tp6g41090 Tp5g00900 Tp6g13410 Tp3g12820 Tp1g29410 Tp6g07930 Tp5g04740
Tp7g23600 Tp5g14740 Tp3g32330 Tp1g23700 Tp5g29030 Tp6g18830 Tp6g18920 Tp3g00040 Tp6g24700 Tp6g39540 Tp2g02920 Tp4g29800 Tp7g22870 Tp1g33180 Tp7g35510 Tp7g00190 Tp5g34690 Tp7g37350 Tp4g20300 Tp6g17850 Tp4g25250 Tp5g03020 Tp4g18960 Tp7g24870 Tp4g03560
Tp6g24450 Tp6g01680 Tp3g31170 Tp5g10960 Tp3g11200 Tp7g24510 Tp1g00060 Tp1g19200 Tp1g10840 Tp7g36090 Tp1g38920 Tp5g14130 Tp5g16230 Tp1g00050 Tp3g19620 Tp2g19900 Tp3g18400 Tp6g39350 Tp1g29810 Tp3g27100 Tp1g07860 Tp7g20420 Tp2g04750 Tp6g06240 Tp3g17260
Tp1g11030 Tp4g15480 Tp6g39790 Tp3g33690 Tp7g01740 Tp6g21790 Tp6g35000 Tp1g26590 Tp6g38980 Tp5g00030 Tp6g13310 Tp6g32710 Tp7g01190 Tp7g00120 Tp3g25300 Tp4g29310 Tp6g11340 Tp3g00410 Tp5g12750 Tp5g24950 Tp5g13540 Tp1g10040 Tp7g26600 Tp5g00950 Tp5g01170
Tp1g18570 Tp5g30690 Tp5g24370 Tp1g16510 Tp6g26180 Tp2g25870 Tp1g01140 Tp6g24440 Tp2g11560 Tp4g24890 Tp6g21320 Tp3g06310 Tp3g33680 Tp7g21030 Tp6g41030 Tp6g37310 Tp7g16170 Tp3g20150 Tp3g14970 Tp5g17360 Tp5g01020 Tp1g16500 Tp5g22310 Tp6g40110 Tp5g07740
Tp4g24910 Tp5g04620 Tp4g00930 Tp6g22700 Tp4g28610 Tp1g34450 Tp3g03280 Tp4g02220 Tp2g03650 Tp4g09520 Tp3g31090 Tp2g26250 Tp7g23720
